GDP-alpha-D-mannose biosynthesis in Musa acuminata subsp. malaccensis

Class: Nucleotide-sugar biosynthesis. Proteins placed by automatic annotation (unreviewed entries).

Sub-pathway: alpha-D-mannose 1-phosphate from D-fructose 6-phosphate
Step 1 of 2: mannose-6-phosphate isomerase (EC 5.3.1.8). Genes: Ma01_g14380 (A0A804HU10), Ma11_g11930 (A0A804L6X8)
  D-mannose 6-phosphate = D-fructose 6-phosphate [RHEA:12356]
Step 2 of 2: phosphomannomutase (EC 5.4.2.8). Genes: Ma03_g28350 (A0A804IHA4), Ma09_g24170 (A0A804KN49)
  alpha-D-mannose 1-phosphate = D-mannose 6-phosphate [RHEA:11140]

Not placed at a step:
Other members. Genes: Ma02_g18300 (A0A804I447), Ma02_g21000 (A0A804I550), Ma06_g35930 (A0A804JP78), Ma08_g02320 (A0A804K226)
